# Porphyrin metabolism - Corynebacterium doosanense
KEGG pathway cdo00860
Organism: Corynebacterium doosanense (Prokaryotes > Bacteria > Actinomycetota > Corynebacterium)
Genes are placed on KEGG's reference pathway by orthology. The organism may not use every step.
Class: Metabolism > Metabolism of cofactors and vitamins

Heme biosynthesis, bacteria, glutamyl-tRNA => coproporphyrin III => heme (module M00926, complete in this genome)
Step 1: L-Glutamyl-tRNA(Glu) => (S)-4-Amino-5-oxopentanoate. L-Glutamyl-tRNA(Glu) + NADPH + H+ <=> (S)-4-Amino-5-oxopentanoate + tRNA(Glu) + NADP+ (R04109, EC 1.2.1.70). Catalysed by glutamyl-tRNA reductase: CDOO_02370.
Step 2: (S)-4-Amino-5-oxopentanoate => 5-Aminolevulinate. 5-Aminolevulinate <=> (S)-4-Amino-5-oxopentanoate (R02272, EC 5.4.3.8). Catalysed by glutamate-1-semialdehyde 2,1-aminomutase: CDOO_02420.
Step 3: 5-Aminolevulinate => Porphobilinogen. 2 5-Aminolevulinate <=> Porphobilinogen + 2 H2O (R00036, EC 4.2.1.24). Catalysed by porphobilinogen synthase: CDOO_02390.
Step 4: Porphobilinogen => Hydroxymethylbilane. 4 Porphobilinogen + H2O <=> Hydroxymethylbilane + 4 Ammonia (R00084, EC 2.5.1.61). Catalysed by hydroxymethylbilane synthase: CDOO_02375.
Step 5: Hydroxymethylbilane => Uroporphyrinogen III. Hydroxymethylbilane <=> Uroporphyrinogen III + H2O (R03165, EC 4.2.1.75). Catalysed by uroporphyrinogen III methyltransferase / synthase: CDOO_02385.
Step 6: Uroporphyrinogen III => Coproporphyrinogen III. Uroporphyrinogen III <=> Coproporphyrinogen III + 4 CO2 (R03197, EC 4.1.1.37). Catalysed by uroporphyrinogen decarboxylase: CDOO_02410.
Step 7: Coproporphyrinogen III => Coproporphyrin III. Coproporphyrinogen III + 3 Oxygen <=> Coproporphyrin III + 3 Hydrogen peroxide (R04178, EC 1.3.3.15). Catalysed by protoporphyrinogen/coproporphyrinogen III oxidase: CDOO_02415.
Step 8: Coproporphyrin III => Fe-coproporphyrin III. Fe-coproporphyrin III + 2 H+ <=> Coproporphyrin III + Fe2+ (R11329, EC 4.99.1.9). Catalysed by protoporphyrin/coproporphyrin ferrochelatase: CDOO_07455.
Step 9: Fe-coproporphyrin III => Heme. Fe-coproporphyrin III + 2 Hydrogen peroxide <=> Heme + 2 CO2 + 4 H2O (R11522, EC 1.3.98.5). Catalysed by hydrogen peroxide-dependent heme synthase: CDOO_08310.

Heme biosynthesis, plants and bacteria, glutamate => heme (module M00121, partly present)
Step 1: L-Glutamate => L-Glutamyl-tRNA(Glu). tRNA(Glu) + L-Glutamate + ATP <=> L-Glutamyl-tRNA(Glu) + Diphosphate + AMP (R05578, EC 6.1.1.17). Catalysed by glutamyl-tRNA synthetase: CDOO_01420, CDOO_06425.
Step 2: L-Glutamyl-tRNA(Glu) => (S)-4-Amino-5-oxopentanoate. Reaction R04109 (CDOO_02370), as in step 1 of module M00926.
Step 3: (S)-4-Amino-5-oxopentanoate => 5-Aminolevulinate. Reaction R02272 (CDOO_02420), as in step 2 of module M00926.
Step 4: 5-Aminolevulinate => Porphobilinogen. Reaction R00036 (CDOO_02390), as in step 3 of module M00926.
Step 5: Porphobilinogen => Hydroxymethylbilane. Reaction R00084 (CDOO_02375), as in step 4 of module M00926.
Step 6: Hydroxymethylbilane => Uroporphyrinogen III. Reaction R03165 (CDOO_02385), as in step 5 of module M00926.
Step 7: Uroporphyrinogen III => Coproporphyrinogen III. Reaction R03197 (CDOO_02410), as in step 6 of module M00926.
Step 8: Coproporphyrinogen III => Protoporphyrinogen IX. Reaction R03220 or R06895. No gene is listed for this step.
Step 9: Protoporphyrinogen IX => Protoporphyrin. Protoporphyrinogen IX + 3 Oxygen <=> Protoporphyrin + 3 Hydrogen peroxide (R03222, EC 1.3.3.4). Catalysed by protoporphyrinogen/coproporphyrinogen III oxidase: CDOO_02415.
Step 10: Protoporphyrin => Heme. Protoporphyrin + Fe2+ <=> Heme + 2 H+ (R00310, EC 4.98.1.1). Catalysed by protoporphyrin/coproporphyrin ferrochelatase: CDOO_07455.

Further reactions
  Uroporphyrinogen III => Precorrin 2. 2 S-Adenosyl-L-methionine + Uroporphyrinogen III <=> 2 S-Adenosyl-L-homocysteine + Precorrin 2 (R03194, EC 2.1.1.107). Catalysed by uroporphyrinogen III methyltransferase / synthase: CDOO_02385.
  Precorrin 3A => Precorrin 3B. Precorrin 3A + Oxygen + NADH + H+ <=> Precorrin 3B + NAD+ + H2O (R05217, EC 1.14.13.83). Catalysed by precorrin-3B synthase: CDOO_07265.
  Dimethylbenzimidazole => N1-(5-Phospho-alpha-D-ribosyl)-5,6-dimethylbenzimidazole. Nicotinate D-ribonucleotide + Dimethylbenzimidazole <=> Nicotinate + N1-(5-Phospho-alpha-D-ribosyl)-5,6-dimethylbenzimidazole + H+ (R04148, EC 2.4.2.21). Catalysed by nicotinate-nucleotide--dimethylbenzimidazole phosphoribosyltransferase: CDOO_09630.
  N1-(5-Phospho-alpha-D-ribosyl)-5,6-dimethylbenzimidazole => alpha-Ribazole. N1-(5-Phospho-alpha-D-ribosyl)-5,6-dimethylbenzimidazole + H2O <=> alpha-Ribazole + Orthophosphate (R04594, EC 3.1.3.73). Catalysed by ribonuclease H / adenosylcobalamin/alpha-ribazole phosphatase: CDOO_09800.
  Uroporphyrinogen I => Coproporphyrinogen I. Uroporphyrinogen I <=> Coproporphyrinogen I + 4 CO2 (R04972, EC 4.1.1.37). Catalysed by uroporphyrinogen decarboxylase: CDOO_02410.
  Protoporphyrin => Magnesium protoporphyrin. ATP + Protoporphyrin + Magnesium cation + H2O <=> ADP + Orthophosphate + Magnesium protoporphyrin + 2 H+ (R03877, EC 6.6.1.1). Catalysed by magnesium chelatase subunit I: CDOO_05155.
  Fe2+ => Fe3+. Oxygen + 4 Fe2+ + 4 H+ <=> 4 Fe3+ + 2 H2O (R00078, EC 1.16.3.1). Catalysed by multicopper oxidase: CDOO_02070.
  Heme => Heme O. Heme + H2O + trans,trans-Farnesyl diphosphate <=> Heme O + Diphosphate (R07411, EC 2.5.1.141). Catalysed by heme o synthase: CDOO_07580.
  Heme O => Heme A. Heme O + H2O + 2 Acceptor <=> Heme A + 2 Reduced acceptor (R07412, EC 1.17.99.9). Catalysed by heme a synthase: CDOO_07570.
  Heme => Biliverdin + Fe2+. Heme + 6 Reduced ferredoxin + 3 Oxygen + 6 H+ <=> Biliverdin + Fe2+ + CO + 6 Oxidized ferredoxin + 3 H2O (R11579, EC 1.14.15.20). Catalysed by heme oxygenase (biliverdin-producing, ferredoxin): CDOO_05380.

Modules complete in this genome
  Heme biosynthesis, bacteria, glutamyl-tRNA => coproporphyrin III => heme (M00926)
